Glycerophospholipid metabolism in Litoreibacter halocynthiae

Class: Membrane lipid metabolism. Proteins placed by automatic annotation (unreviewed entries).

Member: glycerol-3-phosphate dehydrogenase [NAD(P)(+)] (EC 1.1.1.94); glycerol-3-phosphate dehydrogenase (NAD(+)) (EC 1.1.1.8). Genes: gpsA (BDE40_2573, A0A4R7LDX3)
  sn-glycerol 3-phosphate + NAD(+) = dihydroxyacetone phosphate + NADH + H(+) [RHEA:11092]
  sn-glycerol 3-phosphate + NADP(+) = dihydroxyacetone phosphate + NADPH + H(+) [RHEA:11096]
